O-Antigen nucleotide sugar biosynthesis - Hetaerina americana (American ruby spot damselfly)
KEGG pathway hamr00541
Organism: Hetaerina americana (American ruby spot damselfly) (Eukaryotes > Animals > Insects > other Insecta)
Genes are placed on KEGG's reference pathway by orthology. The organism may not use every step.
Class: Metabolism > Glycan biosynthesis and metabolism

GDP-L-Fuc biosynthesis, GDP-Man => GDP-L-Fuc (module M01016, complete in this genome)
(1) GDP-mannose => GDP-4-dehydro-6-deoxy-D-mannose. GDP-mannose <=> GDP-4-dehydro-6-deoxy-D-mannose + H2O (R00888, EC 4.2.1.47). Catalysed by GDPmannose 4,6-dehydratase: Gmd (139690295).
(2) GDP-4-dehydro-6-deoxy-D-mannose => GDP-L-fucose. GDP-L-fucose + NADP+ <=> GDP-4-dehydro-6-deoxy-D-mannose + NADPH + H+ (R05692, EC 1.1.1.271). Catalysed by GDP-L-fucose synthase: Gmer (139688427).

Further reactions
* UDP-glucose => UDP-glucuronate. UDP-glucose + H2O + 2 NAD+ <=> UDP-glucuronate + 2 NADH + 2 H+ (R00286, EC 1.1.1.22). Catalysed by UDPglucose 6-dehydrogenase: 139690149, 139690409.
* N-Acetyl-D-mannosamine 6-phosphate <=> N-Acetylneuraminate 9-phosphate. N-Acetylneuraminate 9-phosphate + Orthophosphate <=> N-Acetyl-D-mannosamine 6-phosphate + Phosphoenolpyruvate + H2O (R04435, EC 2.5.1.56, 2.5.1.57). Catalysed by sialic acid synthase: NANS (139694341).
* N-Acetylneuraminate 9-phosphate => N-Acetylneuraminate. N-Acetylneuraminate 9-phosphate + H2O <=> N-Acetylneuraminate + Orthophosphate (R01805, EC 3.1.3.29). Catalysed by N-acylneuraminate-9-phosphatase: 139698926.
* D-Mannose 6-phosphate => 3-Deoxy-D-glycero-D-galacto-non-2-ulopyranosonate 9-phosphate. Phosphoenolpyruvate + D-Mannose 6-phosphate + H2O <=> 3-Deoxy-D-glycero-D-galacto-non-2-ulopyranosonate 9-phosphate + Orthophosphate (R11439, EC 2.5.1.132). Catalysed by sialic acid synthase: NANS.
* D-Mannose 1-phosphate <=> GDP-mannose. GTP + D-Mannose 1-phosphate <=> Diphosphate + GDP-mannose (R00885, EC 2.7.7.13). Catalysed by mannose-1-phosphate guanylyltransferase: Gmppa (139693510), Gmppb (139697382).
* Ferricytochrome b5 => Ferrocytochrome b5. NADH + 2 Ferricytochrome b5 <=> NAD+ + 2 Ferrocytochrome b5 + H+ (R00100, EC 1.6.2.2). Catalysed by cytochrome-b5 reductase: 139688391, 139697764, 139700568.
* N-Acetylneuraminate => N-Acetyl-D-mannosamine. N-Acetylneuraminate <=> N-Acetyl-D-mannosamine + Pyruvate (R01811, EC 4.1.3.3). Catalysed by N-acetylneuraminate lyase: 139693677.
* D-Glucose 1-phosphate <=> UDP-glucose. UTP + D-Glucose 1-phosphate <=> Diphosphate + UDP-glucose (R00289, EC 2.7.7.9). Catalysed by UTP--glucose-1-phosphate uridylyltransferase: UGP (139690620).
* N-Acetyl-alpha-D-glucosamine 1-phosphate => UDP-N-acetyl-alpha-D-glucosamine. UTP + N-Acetyl-alpha-D-glucosamine 1-phosphate <=> Diphosphate + UDP-N-acetyl-alpha-D-glucosamine (R00416, EC 2.7.7.23). Catalysed by UDP-N-acetylglucosamine/UDP-N-acetylgalactosamine diphosphorylase: mmy (139686150), 139698133.

Modules complete in this genome
* GDP-L-Fuc biosynthesis, GDP-Man => GDP-L-Fuc (M01016)
